Hydrogen sulfide biosynthesis in Halalkalibacter hemicellulosilyticusJCM 9152

Class: Sulfur metabolism. Proteins placed by automatic annotation (unreviewed entries).

Sub-pathway: sulfite from sulfate
Step 1 of 3: sulfate adenylyltransferase (EC 2.7.7.4). Genes: sat (JCM9152_2207, W4QFB3)
  sulfate + ATP + H(+) = adenosine 5'-phosphosulfate + diphosphate [RHEA:18133]
Step 2 of 3: adenylyl-sulfate kinase (EC 2.7.1.25). Genes: cysC (JCM9152_2210, W4QGL0)
  adenosine 5'-phosphosulfate + ATP = 3'-phosphoadenylyl sulfate + ADP + H(+) [RHEA:24152]

Sub-pathway: hydrogen sulfide from sulfite (NADPH route)
Step 1 of 1: assimilatory sulfite reductase (NADPH) (EC 1.8.1.2). Genes: cysI (JCM9152_1971, W4QES1)
  hydrogen sulfide + 3 NADP(+) + 3 H2O = sulfite + 3 NADPH + 4 H(+) [RHEA:13801]
